# Other glycan degradation - Gracilinanus agilis (agile gracile opossum)
KEGG pathway gas00511
Organism: Gracilinanus agilis (agile gracile opossum) (Eukaryotes > Animals > Mammals > Didelphimorphia)
Derived from the reference map by orthology, which does not show that the pathway is active here.
Class: Metabolism > Glycan biosynthesis and metabolism

Genes:
- HEXB (123231436): beta-hexosaminidase subunit beta [K12373; EC 3.2.1.52]
- GBA2 (123232383): non-lysosomal glucosylceramidase [K17108; EC 3.2.1.45]
- 123233356: N(4)-(Beta-N-acetylglucosaminyl)-L-asparaginase- like [K01444; EC 3.5.1.26]
- MAN2C1 (123234342): alpha-mannosidase 2C1 [K01191; EC 3.2.1.24]
- HEXA (123238278): beta-hexosaminidase subunit alpha isoform X1 [K12373; EC 3.2.1.52]
- 123241018: LOW QUALITY PROTEIN: tissue alpha-L-fucosidase-like [K01206; EC 3.2.1.51]
- 123241019: tissue alpha-L-fucosidase-like [K01206; EC 3.2.1.51]
- NEU3 (123241216): sialidase-3 [K12357; EC 3.2.1.18]
- NEU4 (123242016): sialidase-4 [K12357; EC 3.2.1.18]
- MAN2B1 (123242474): lysosomal alpha-mannosidase [K12311; EC 3.2.1.24]
- FUCA1 (123243148): tissue alpha-L-fucosidase [K01206; EC 3.2.1.51]
- 123243149: tissue alpha-L-fucosidase-like [K01206; EC 3.2.1.51]
- ENGASE (123243701): cytosolic endo-beta-N-acetylglucosaminidase isoform X1 [K01227; EC 3.2.1.96]
- HEXD (123243752): hexosaminidase D [K14459; EC 3.2.1.52]
- FUCA2 (123245702): plasma alpha-L-fucosidase [K01206; EC 3.2.1.51]
- GBA1 (123246099): lysosomal acid glucosylceramidase [K01201; EC 3.2.1.45]
- NEU1 (123246358): LOW QUALITY PROTEIN: sialidase-1 [K01186; EC 3.2.1.18]
- NEU2 (123247606): sialidase-2 [K12357; EC 3.2.1.18]
- GLB1 (123249198): beta-galactosidase [K12309; EC 3.2.1.23]
- MANBA (123251177): beta-mannosidase [K01192; EC 3.2.1.25]
- AGA (123251353): N(4)-(beta-N-acetylglucosaminyl)-L-asparaginase isoform X1 [K01444; EC 3.5.1.26]
- MAN2B2 (123252467): epididymis-specific alpha-mannosidase [K12312; EC 3.2.1.24]

Related pathways:
- N-Glycan biosynthesis; Glycosphingolipid biosynthesis - ganglio series
